A KEGG organism pathway
Organism: Brucella ovis (Prokaryotes > Bacteria > Alphaproteobacteria > Brucella)
Derived from the reference map by orthology, which does not show that the pathway is active here.

[Reactions]
* L-Glutamate => L-Glutamyl 5-phosphate. ATP + L-Glutamate <=> ADP + L-Glutamyl 5-phosphate (R00239, EC 2.7.2.11). Catalysed by glutamate 5-kinase: proB (BOV_1777).
* L-Glutamyl 5-phosphate => L-Glutamate 5-semialdehyde. L-Glutamate 5-semialdehyde + Orthophosphate + NADP+ <=> L-Glutamyl 5-phosphate + NADPH + H+ (R03313, EC 1.2.1.41). Catalysed by glutamate-5-semialdehyde dehydrogenase: proA (BOV_1776).

This pathway is Carbapenem biosynthesis - Brucella ovis.
KEGG pathway bov00332
Class: Metabolism > Biosynthesis of other secondary metabolites
